Regulon: Csa07g046990 targets
Species: Camelina sativa
Database: PlantRegMap
Method: promoter motif matches that lie in conserved elements or pass the FunTFBS conservation filter

Targets with a functional binding site (FunTFBS) (1313):
Csa08g050540, Csa19g053510, Csa09g090140, Csa03g018830, Csa14g018910, Csa14g027440, Csa08g024150, Csa06g019550, Csa05g016240, Csa13g007360, Csa14g055110, Csa18g018810, Csa00608s010, Csa18g029440, Csa14g023730, Csa12g055390, Csa11g091900, Csa01g010690, Csa15g074340, Csa14g017950, Csa14g007620, Csa00641s030, Csa07g058420, Csa10g028440, Csa03g008550,
Csa13g001860, Csa03g055880, Csa09g062320, Csa15g008650, Csa15g060810, Csa19g011210, Csa11g092460, Csa11g062870, Csa10g041200, Csa07g007860, Csa04g062580, Csa11g008670, Csa14g023390, Csa00566s200, Csa20g006920, Csa02g075390, Csa07g012070, Csa11g088990, Csa08g004890, Csa17g043600, Csa20g035860, Csa11g025070, Csa03g039110, Csa19g003440, Csa04g058080,
Csa10g042410, Csa11g093580, Csa11g084900, Csa09g086090, Csa03g053800, Csa04g036950, Csa11g023700, Csa15g011290, Csa15g005590, Csa03g017790, Csa09g058950, Csa16g012470, Csa09g022880, Csa18g028580, Csa08g059290, Csa01g011600, Csa05g016540, Csa18g026530, Csa15g015200, Csa17g026010, Csa12g049690, Csa14g002900, Csa07g052320, Csa05g018470, Csa13g013470,
Csa08g017850, Csa20g009350, Csa06g052670, Csa14g007180, Csa05g076350, Csa15g027730, Csa15g016620, Csa05g089330, Csa16g037960, Csa18g032050, Csa17g084460, Csa06g002920, Csa11g103700, Csa07g011110, Csa08g015460, Csa01g019450, Csa06g006800, Csa07g043090, Csa04g016720, Csa17g069250, Csa08g050120, Csa19g005350, Csa10g039900, Csa09g070710, Csa18g010780,
Csa19g029720, Csa03g050840, Csa06g027250, Csa17g094560, Csa17g055780, Csa20g039460, Csa12g040570, Csa02g049480, Csa01g005380, Csa01g043840, Csa12g075160, Csa11g030680, Csa14g042540, Csa05g003740, Csa16g035850, Csa12g083780, Csa13g028690, Csa11g085750, Csa05g006250, Csa04g013660, Csa03g062190, Csa06g052120, Csa06g008880, Csa11g006940, Csa09g090400,
Csa17g043650, Csa11g033420, Csa11g016640, Csa07g046700, Csa17g041980, Csa16g046610, Csa10g040370, Csa06g019600, Csa04g008430, Csa08g055230, Csa14g053150, Csa01g024380, Csa11g053730, Csa17g021260, Csa06g051380, Csa09g040950, Csa04g063340, Csa04g013850, Csa20g018440, Csa19g005240, Csa09g095260, Csa14g002810, Csa08g063520, Csa19g014340, Csa02g072080,
Csa11g051790, Csa07g052540, Csa01g030120, Csa14g037370, Csa15g009050, Csa06g053420, Csa09g086570, Csa01g029420, Csa02g075510, Csa13g008110, Csa17g022670, Csa06g015280, Csa11g009660, Csa04g018600, Csa13g002710, Csa03g020910, Csa02g033430, Csa11g015950, Csa06g006280, Csa20g027180, Csa06g054070, Csa12g013510, Csa03g031020, Csa06g021510, Csa09g009870,
Csa15g050300, Csa04g030920, Csa06g037670, Csa16g007720, Csa04g050240, Csa15g001740, Csa18g014260, Csa18g023500, Csa08g061780, Csa03g029300, Csa19g054290, Csa05g095140, Csa15g071930, Csa04g011000, Csa06g047780, Csa03g023950, Csa18g031570, Csa18g021650, Csa11g071860, Csa06g051680, Csa11g009440, Csa03g010040, Csa05g013550, Csa06g021500, Csa08g015140,
Csa01g020360, Csa11g085740, Csa19g030970, Csa15g055360, Csa07g019440, Csa10g042720, Csa15g006010, Csa11g059350, Csa10g018790, Csa09g084000, Csa01g010640, Csa09g087340, Csa11g019400, Csa19g012830, Csa09g009630, Csa06g038530, Csa05g014070, Csa01g025370, Csa01g032260, Csa14g032520, Csa04g043720, Csa15g021690, Csa06g051080, Csa09g068920, Csa12g047080,
Csa15g058600, Csa02g001940, Csa03g030180, Csa11g081170, Csa13g022000, Csa20g019250, Csa05g012130, Csa03g034720, Csa03g037690, Csa16g023510, Csa12g025000, Csa03g048600, Csa18g034340, Csa01g024640, Csa07g053100, Csa19g039880, Csa15g011300, Csa04g054790, Csa07g040420, Csa09g051150, Csa16g003410, Csa16g037770, Csa04g030810, Csa20g038180, Csa16g047690,
Csa16g049320, Csa01g021730, Csa01g043920, Csa01g010630, Csa15g014190, Csa12g001140, Csa02g051280, Csa18g039910, Csa01g030480, Csa03g005860, Csa06g038600, Csa11g030610, Csa16g043500, Csa03g004480, Csa01g038430, Csa01g041960, Csa06g023930, Csa18g030640, Csa17g043100, Csa16g016720, Csa11g043220, Csa13g024630, Csa20g008140, Csa17g010240, Csa05g001770,
Csa02g006010, Csa05g011410, Csa11g097200, Csa04g041400, Csa09g071710, Csa18g020350, Csa10g008150, Csa20g008380, Csa07g033830, Csa17g001970, Csa14g039280, Csa03g014480, Csa06g046810, Csa11g094580, Csa05g016530, Csa05g009330, Csa03g004350, Csa11g088320, Csa00535s150, Csa06g038010, Csa10g004410, Csa01g036470, Csa14g014670, Csa12g038630, Csa11g004980,
Csa01g012510, Csa02g076690, BTF3, Csa13g053440, Csa04g011960, Csa03g015380, Csa19g012190, Csa11g087300, Csa15g019500, Csa01g019680, Csa07g011460, Csa01g013790, Csa02g067690, Csa04g033740, Csa17g016950, Csa15g008960, Csa07g007010, Csa10g030040, Csa03g025410, Csa08g060930, Csa18g025090, Csa03g009900, Csa11g008680, Csa12g017410, Csa03g015020,
Csa14g055800, Csa01g030660, Csa17g034850, Csa08g050180, Csa09g091940, Csa03g052950, Csa05g003050, Csa09g085070, Csa03g027560, Csa10g011510, Csa03g021700, Csa15g006020, Csa18g037000, Csa17g034650, Csa16g009320, Csa13g009240, Csa13g055900, Csa02g074430, Csa03g016490, Csa13g019030, Csa19g036530, Csa17g026860, Csa12g009610, Csa08g059090, Csa05g076250,
Csa17g025980, Csa13g025750, Csa05g095930, Csa08g001430, Csa14g042440, Csa13g011810, Csa09g066130, Csa07g048450, Csa16g003570, Csa20g048830, Csa20g073310, Csa14g038390, Csa07g037300, Csa12g022640, Csa11g078700, Csa10g033060, Csa04g022770, Csa11g017430, Csa01g016420, Csa04g042610, Csa11g093570, Csa01g020790, Csa05g034450, Csa10g044880, Csa10g027790,
Csa11g027740, Csa08g010810, Csa05g017480, Csa17g043760, Csa02g055830, Csa16g022820, Csa11g104050, Csa19g010190, Csa03g051430, Csa09g056820, Csa20g003310, Csa18g029570, Csa03g027570, Csa11g005060, Csa02g004520, Csa09g005070, Csa13g013460, Csa19g013310, Csa20g002880, Csa16g040280, Csa14g030850, Csa11g070320, Csa02g067680, Csa17g021430, Csa15g079870,
Csa02g057600, Csa16g041360, Csa10g042970, Csa20g016810, Csa20g025730, Csa20g057450, Csa04g034430, Csa11g009780, Csa11g091910, Csa13g002690, Csa02g020380, Csa12g051300, Csa07g043030, Csa18g026040, Csa11g001200, Csa12g017910, Csa12g029830, Csa15g072520, Csa04g052590, Csa05g079490, Csa06g043900, Csa06g001380, Csa18g005880, Csa02g065300, Csa19g006390,
Csa09g009020, Csa01g036360, Csa19g012200, Csa11g041250, Csa04g062890, Csa11g103680, Csa01g035880, Csa02g062100, Csa04g052500, Csa05g002130, Csa07g037580, Csa11g093850, Csa12g083650, Csa07g046760, Csa02g075450, Csa16g012060, Csa07g001030, Csa15g014170, Csa13g011050, Csa06g022690, Csa13g037860, Csa06g008640, Csa19g036810, Csa06g037730, Csa06g034380,
Csa10g008790, Csa03g052960, Csa11g034580, Csa04g066560, Csa03g011400, Csa16g050750, Csa12g049590, Csa03g059170, Csa10g049370, Csa08g005090, Csa12g046780, Csa17g008170, Csa12g060080, Csa20g060900, Csa20g015690, Csa13g056540, Csa10g016400, Csa12g043040, Csa09g050020, Csa09g084830, Csa19g024810, Csa12g069770, Csa15g014450, Csa05g034060, Csa13g002740,
Csa03g026100, Csa05g018540, Csa04g044720, Csa19g005250, Csa05g005540, Csa03g059570, Csa11g002850, Csa07g055010, Csa05g023100, Csa12g016290, Csa02g006130, Csa14g055120, Csa07g060390, Csa03g017590, Csa06g002230, Csa20g012530, Csa07g028050, Csa11g019160, ALDH5F1, Csa17g042160, Csa13g034700, Csa11g090740, Csa14g067760, Csa18g039170, Csa04g059360,
Csa06g043960, Csa10g007240, Csa13g025740, Csa18g021940, Csa02g037210, Csa07g061330, Csa17g051580, Csa10g038580, Csa20g070150, Csa05g001760, Csa07g010560, Csa14g026360, Csa14g031960, Csa02g075870, Csa08g047250, Csa19g040950, Csa03g028370, Csa04g050870, Csa18g005510, Csa15g072530, Csa17g035690, Csa09g097010, Csa20g009760, Csa20g023240, Csa09g050300,
Csa08g001060, Csa04g050880, Csa13g016220, Csa11g100410, Csa11g104030, Csa17g034140, Csa11g103320, Csa05g014850, Csa07g052350, Csa10g010760, Csa17g069390, Csa17g034610, Csa10g013010, Csa06g029730, Csa08g011600, Csa19g026010, Csa12g004660, Csa19g016640, Csa07g063750, Csa20g008390, Csa08g058810, Csa08g049800, Csa07g065160, Csa14g064410, Csa20g006650,
Csa15g008150, Csa14g018120, Csa09g068640, Csa01g010860, Csa15g014200, Csa15g024290, Csa09g061980, Csa08g058600, Csa19g039100, Csa09g087350, Csa20g012540, Csa15g076840, Csa12g046790, Csa11g092590, Csa18g025100, Csa12g069690, Csa08g058800, Csa07g013610, Csa01g035350, Csa11g094680, Csa11g084520, Csa17g072750, Csa19g002810, Csa20g015320, Csa16g012240,
Csa04g053020, Csa05g095170, Csa19g015560, Csa03g033690, Csa02g032380, Csa03g029260, Csa18g026850, Csa10g004510, Csa15g056810, Csa15g014810, Csa20g008550, Csa12g053650, Csa16g044770, Csa05g085180, Csa13g002700, Csa16g052010, Csa07g062640, Csa06g029090, Csa19g043650, Csa14g022220, Csa11g053810, Csa17g049980, Csa15g008950, Csa11g089450, Csa19g031360,
Csa01g024210, Csa04g002390, Csa09g083900, Csa05g014710, Csa20g067100, Csa08g054540, Csa04g038880, Csa03g062950, Csa11g104630, Csa03g025010, Csa08g017590, Csa01g034870, Csa19g002560, Csa03g046770, Csa13g048480, Csa18g010580, Csa14g030860, Csa11g009130, Csa16g008590, Csa20g033090, Csa14g020400, Csa07g034450, Csa11g100420, Csa05g062160, Csa05g041120,
Csa04g062360, Csa17g025970, Csa11g092670, Csa20g006640, Csa15g081090, Csa06g028400, Csa05g028230, Csa19g015170, Csa03g036910, Csa09g086560, Csa13g053910, Csa15g002700, Csa10g008880, Csa19g053430, Csa09g052260, Csa11g020870, Csa19g007290, Csa20g081830, Csa04g043970, Csa19g011020, Csa06g007370, Csa17g020600, Csa10g019470, Csa09g002700, Csa06g009560,
Csa19g015660, Csa16g001820, Csa04g057800, Csa08g054140, Csa06g043440, Csa09g088980, Csa07g011240, Csa07g007970, Csa06g050200, Csa13g016230, Csa07g050220, Csa05g002250, Csa17g015950, Csa19g014350, Csa09g092260, Csa14g032080, Csa11g033410, Csa13g002750, Csa06g053920, Csa12g011470, Csa10g049510, Csa13g003090, Csa13g041480, Csa04g053970, Csa09g003210,
Csa02g057890, Csa04g049140, Csa08g059100, Csa12g011360, Csa02g048980, Csa05g034530, Csa08g003150, Csa09g052970, Csa18g030160, Csa18g016050, Csa02g024560, Csa08g053670, Csa09g004620, Csa03g006240, Csa09g080830, Csa04g011880, Csa15g031480, Csa07g049800, Csa14g013680, Csa13g052720, Csa02g029580, Csa19g050750, Csa15g079640, Csa13g007890, Csa14g026350,
Csa11g017880, Csa10g008330, Csa04g042920, Csa17g022780, Csa11g009770, Csa08g044620, Csa07g016760, Csa09g068780, Csa17g088380, Csa07g003960, Csa08g055100, Csa10g044940, Csa13g001240, Csa11g001190, Csa18g040560, Csa12g033930, Csa15g006050, Csa09g051470, Csa17g009220, Csa07g060150, Csa02g068370, Csa06g033220, Csa19g029320, Csa13g002730, Csa11g010740,
Csa14g043390, Csa17g045880, Csa07g051260, Csa05g005870, Csa13g015620, Csa16g032030, Csa10g012120, Csa20g042720, Csa04g057600, Csa16g003350, Csa05g038130, Csa06g052220, Csa03g019460, Csa19g047670, Csa18g032060, Csa01g032630, Csa08g061790, Csa05g017290, Csa07g051830, Csa15g016890, Csa16g018930, Csa06g025180, Csa01g011800, Csa13g021930, Csa06g026500,
Csa11g104840, Csa12g009870, Csa19g058080, Csa13g031340, Csa19g048330, Csa09g011660, Csa18g030650, Csa19g028230, Csa03g017380, Csa20g008330, Csa14g025690, Csa19g015570, Csa05g049730, Csa18g004040, Csa07g011820, Csa07g056530, Csa13g013440, Csa17g045960, Csa18g034310, Csa02g069890, Csa12g061720, Csa09g078020, Csa03g030170, Csa11g088570, Csa04g035460,
Csa18g025630, Csa01g009520, Csa13g010110, Csa03g025020, Csa04g009960, Csa05g002070, Csa04g009400, Csa13g010180, Csa02g047610, Csa14g036780, Csa10g009940, Csa14g060230, Csa18g014300, Csa04g055190, Csa15g078070, Csa14g006160, Csa05g018750, Csa17g040790, Csa18g034730, Csa04g049320, Csa06g006090, Csa01g027240, Csa09g086770, Csa03g028910, Csa11g003680,
Csa06g043580, Csa04g049430, Csa08g053660, Csa10g049700, Csa03g016650, Csa07g008870, Csa13g054270, Csa08g060460, Csa05g018760, Csa09g050040, Csa00753s030, Csa07g050720, Csa19g020420, Csa09g009620, Csa16g030440, Csa10g022610, Csa03g028780, Csa02g075850, Csa18g009420, Csa20g026870, Csa04g028550, Csa10g004550, Csa06g033030, Csa08g022850, Csa06g031290,
Csa03g004750, Csa02g035560, Csa14g020550, Csa12g045540, Csa13g021190, Csa13g020540, Csa15g034730, Csa07g001810, Csa15g063210, Csa05g034540, Csa00609s010, Csa03g010230, Csa05g041110, Csa11g084540, Csa11g020280, Csa20g020980, Csa08g023090, Csa17g094050, Csa19g036820, Csa01g011590, Csa19g028370, Csa19g013300, Csa13g013450, Csa13g011210, Csa05g009280,
Csa04g029350, Csa02g075780, Csa11g082610, Csa13g030410, Csa20g015870, Csa10g030810, Csa06g028740, Csa12g079520, Csa03g058940, Csa06g037680, Csa10g033050, Csa07g062630, Csa16g050790, Csa08g006970, Csa15g071710, Csa13g011200, Csa03g060670, Csa17g031100, Csa11g003940, Csa11g092090, Csa13g013970, Csa02g059490, Csa06g053910, Csa20g005350, Csa12g008690,
Csa16g002030, Csa00666s050, Csa01g044530, Csa07g057070, Csa12g016150, Csa17g011220, Csa13g047850, Csa17g016230, Csa05g009450, Csa08g005520, Csa17g011210, Csa07g060110, Csa01g015770, Csa18g037010, Csa06g026710, Csa13g012150, Csa20g019000, Csa01g030490, Csa11g032780, Csa16g015220, Csa05g093600, Csa20g071190, Csa00669s050, Csa19g057880, Csa06g038550,
Csa07g001800, Csa14g001390, Csa14g034330, Csa17g094650, Csa09g050030, Csa09g079540, Csa11g043050, Csa11g013690, Csa08g057910, Csa11g018790, Csa19g030960, Csa19g018770, Csa15g010100, Csa11g011580, Csa12g014580, Csa13g009020, Csa02g075130, Csa13g013980, Csa14g020730, Csa11g082620, Csa17g003760, Csa14g025380, Csa11g102310, Csa19g014610, Csa05g034170,
Csa17g092610, Csa19g013370, Csa10g002790, Csa14g008980, Csa08g060360, Csa11g033870, Csa02g058410, Csa17g001720, Csa05g017340, Csa07g058160, Csa19g026230, Csa09g053580, Csa11g002840, Csa08g010990, Csa06g031230, Csa16g043840, Csa05g044650, Csa11g104640, Csa12g011460, Csa06g026370, Csa02g008000, Csa15g063200, Csa10g013410, Csa14g044250, Csa16g030410,
Csa20g003990, Csa17g005230, Csa02g011170, Csa06g043590, Csa04g065270, Csa14g064390, Csa20g024340, Csa07g047680, Csa13g057060, Csa13g007690, Csa10g015360, Csa12g002980, Csa11g008640, Csa11g032620, Csa01g010370, Csa07g008780, Csa11g013120, Csa03g023300, Csa05g015130, Csa11g103740, Csa18g038820, Csa12g028040, Csa08g053090, Csa09g087200, Csa01g007560,
Csa14g035770, Csa07g050210, Csa17g094260, Csa06g043000, Csa03g019610, Csa18g040240, Csa19g048630, Csa11g091060, Csa15g071530, Csa14g049460, Csa04g036820, Csa06g053250, Csa03g028900, Csa14g057250, Csa04g029320, Csa07g035760, Csa16g037970, Csa03g005620, Csa04g053950, Csa05g016610, Csa12g003770, Csa12g042460, Csa05g023030, Csa06g022700, Csa16g044780,
Csa02g065760, Csa19g014120, Csa04g063330, Csa05g029670, Csa02g069960, Csa07g023820, Csa18g028820, Csa16g045970, Csa09g062700, Csa08g057810, Csa17g098680, Csa15g006220, Csa10g001730, Csa11g031070, Csa05g005520, Csa15g024870, Csa18g031630, Csa11g101390, Csa16g046600, Csa14g036570, Csa04g061880, Csa08g052890, Csa01g044150, Csa04g044660, Csa03g020170,
Csa04g055180, Csa19g013520, Csa00519s080, Csa01g002340, Csa20g015860, Csa05g038150, Csa13g025800, Csa06g040010, Csa02g075410, Csa02g006020, Csa13g050480, Csa13g025150, Csa08g048820, Csa15g001750, Csa12g003120, Csa01g002650, Csa03g032390, Csa15g006040, Csa15g005600, Csa16g056440, Csa16g001830, Csa07g011970, Csa15g006280, Csa05g014690, Csa16g032280,
Csa17g030610, Csa02g074150, Csa06g016810, Csa06g020330, Csa17g071620, Csa01g044950, Csa14g032430, Csa19g049250, Csa15g083990, Csa16g035980, Csa11g102610, Csa03g011050, Csa09g007170, Csa09g009130, Csa01g026110, Csa11g036940, Csa02g075770, Csa18g028300, Csa06g022730, Csa03g015540, Csa11g030690, Csa15g023890, Csa19g025290, Csa10g027210, Csa04g066030,
Csa07g052290, Csa11g102370, Csa17g027040, Csa15g063190, Csa11g070530, Csa04g042980, Csa14g007260, Csa14g002820, Csa05g034050, Csa15g050290, Csa14g006880, Csa19g036400, Csa02g044710, Csa10g017210, Csa12g025490, Csa12g075140, Csa10g011680, Csa16g047350, Csa15g001330, Csa04g040720, Csa07g053610, Csa10g003510, Csa02g057910, Csa03g017220, Csa04g050810,
Csa01g011620, Csa05g014260, Csa03g061060, Csa08g055090, Csa09g091740, Csa15g032010, Csa10g007860, Csa12g003760, Csa14g049260, Csa15g021670, Csa01g009150, Csa11g008930, Csa04g008350, Csa09g097080, Csa19g010940, Csa08g037360, Csa20g025720, Csa07g034520, Csa03g060950, Csa08g043900, Csa13g002720, Csa09g067340, Csa20g031750, Csa12g022400, Csa06g027380,
Csa16g006750, Csa06g050740, Csa06g048350, Csa06g002940, Csa02g067410, Csa14g027520, Csa16g054930, Csa04g038080, Csa11g083620, Csa13g007680, Csa20g057100, Csa02g072500, Csa11g041240, Csa20g058650, Csa06g016750, Csa03g029230, Csa16g043490, Csa02g059020, Csa14g017090, Csa18g034090, Csa20g016000, Csa17g071080, Csa01g008320, Csa10g001390, Csa12g001150,
Csa11g008780, Csa14g038210, Csa11g085280, Csa06g033020, Csa13g024990, Csa19g029140, Csa08g053760, Csa20g076070, Csa06g052680, Csa18g034070, Csa17g042180, Csa13g023110, Csa02g067670, Csa13g011040, Csa11g012370, Csa15g027740, Csa14g032720, Csa05g038170, Csa14g014910, Csa20g034730, Csa16g032390, Csa07g065490, Csa12g028060, Csa16g039530, Csa02g041710,
Csa15g015190, Csa20g005250, Csa09g090150, Csa09g052910, Csa14g025370, Csa11g091170, Csa01g012160, Csa14g032470, Csa15g002820, Csa01g012520, Csa15g010770, Csa20g038540, Csa14g032090, Csa05g035430, Csa20g041130, Csa04g013840, Csa09g078520, Csa12g068240, Csa10g027310, Csa13g011270, Csa12g030140, Csa20g032070, Csa18g033230, Csa14g037170, Csa12g029400,
Csa18g031560, Csa09g080860, Csa19g005130, Csa17g051740, Csa05g085820, Csa03g027360, Csa18g032410, Csa20g077540, Csa01g041410, Csa05g053560, Csa05g089930, Csa03g053790, Csa19g035690, Csa09g008690, Csa12g069750, Csa16g002470, Csa13g041540, Csa02g075680, Csa05g085700, Csa14g001950, Csa05g018120, Csa06g052040, Csa06g040000, Csa13g053940, Csa15g006300,
Csa17g024480, Csa20g048800, Csa06g028350, Csa11g020510, Csa10g044680, Csa03g047110, Csa02g037450, Csa07g003420, Csa11g013550, Csa03g001950, Csa01g002790, Csa01g016300, Csa02g072070, Csa06g030730, Csa01g030650, Csa09g005030, Csa03g002800, Csa11g074710, Csa19g036510, Csa16g044200, Csa14g043180, Csa07g035800, Csa16g037820, Csa17g098700, Csa01g019080,
Csa18g040650, Csa04g043100, Csa01g032310, Csa07g011230, Csa17g094490, Csa14g021340, Csa04g028540, Csa13g018450, Csa04g042490, Csa09g071980, Csa05g080130, Csa01g002780, Csa14g017100, Csa17g055770, Csa06g051100, Csa14g007610, Csa04g044600, Csa06g034390, Csa02g064090, Csa05g002570, Csa07g051840, Csa01g004870, Csa17g014730, Csa17g016790, Csa14g014000,
Csa11g025950, Csa11g041260, Csa03g010050, Csa01g012590, Csa16g036160, Csa01g038210, Csa12g001790, Csa19g001320, Csa17g008180, Csa15g002430, Csa18g024480, Csa20g012560, Csa06g038000, Csa08g053100, Csa07g065670, Csa02g075480, Csa08g053860, Csa19g013230, Csa13g025790, Csa07g011740, Csa04g066550, Csa05g032100, Csa18g008310, Csa06g022580, Csa14g025410,
Csa15g003750, Csa11g051470, Csa12g016120, Csa17g071540, Csa12g003890, Csa15g015320, Csa06g038310, Csa06g048300, Csa05g007250, Csa12g083750, Csa06g046430, Csa04g062350, Csa18g012540
